Pathway: Toluene degradation - Imperialibacter sp. tig00000051
KEGG pathway imp00623
Organism: Imperialibacter sp. tig00000051 (Prokaryotes > Bacteria > Bacteroidota > Imperialibacter)
Projected from a reference pathway through KEGG orthologs, so not all of it need apply to this organism.
Only part of this genome's gene assignments is listed here.
Class: Metabolism > Xenobiotics biodegradation and metabolism

Reactions:
  3-Chloro-2-methyldienelactone => 3-Chloro-2-methylmaleylacetate. 3-Chloro-2-methyldienelactone + H2O <=> 3-Chloro-2-methylmaleylacetate (R09220, EC 3.1.1.45). Catalysed by carboxymethylenebutenolidase: ACMVP2_27535.
  2-Chloro-5-methyl-cis-dienelactone => 2-Chloro-5-methylmaleylacetate. 2-Chloro-5-methyl-cis-dienelactone + H2O <=> 2-Chloro-5-methylmaleylacetate (R09222, EC 3.1.1.45). Catalysed by carboxymethylenebutenolidase: ACMVP2_27535.
